Lelliottia_amnigena_S3_bc3_testmultiplegenomes (TheMEMOLab/SalmonMicrobialGenomeAtlas_SMGA): Glycerolipid metabolism
Organism: Lelliottia amnigena
4 reactions and 8 genes.
The model file names no subsystems; reactions are grouped by the subsystem or pathway that their identifiers have in BiGG, VMH, KEGG or MetaCyc, so a group may be only a fragment of its pathway.

- ATP + Glycerol => H+ + ADP + Glycerol 3-phosphate in the cytosol. ATP glycerol 3 phosphotransferase (EC 2.7.1.30), encoded by Lelliottia_amnigena_S3_bc3__testmultiplegenomes.RAST.CDS.2402.
- NAD+ + Glycerol <=> H+ + NADH + Dihydroxyacetone in the cytosol. glycerol NAD plus 2 oxidoreductase (EC 1.1.1.6), encoded by Lelliottia_amnigena_S3_bc3__testmultiplegenomes.RAST.CDS.2385.
- ATP + Dihydroxyacetone => H+ + ADP + Dihydroxyacetone phosphate in the cytosol. ATP glycerone phosphotransferase (EC 2.7.1.29), encoded by Lelliottia_amnigena_S3_bc3__testmultiplegenomes.RAST.CDS.1957.
- NAD+ + Glycerol <=> H+ + NADH + D-Glyceraldehyde in the cytosol. Glycerol NAD plus oxidoreductase (EC 1.1.1.-, 1.1.1.1, 1.1.1.21), encoded by Lelliottia_amnigena_S3_bc3__testmultiplegenomes.RAST.CDS.377 or Lelliottia_amnigena_S3_bc3__testmultiplegenomes.RAST.CDS.4395 or Lelliottia_amnigena_S3_bc3__testmultiplegenomes.RAST.CDS.2699 or Lelliottia_amnigena_S3_bc3__testmultiplegenomes.RAST.CDS.4396 or Lelliottia_amnigena_S3_bc3__testmultiplegenomes.RAST.CDS.1956.

Genes: Lelliottia_amnigena_S3_bc3__testmultiplegenomes.RAST.CDS.2402, Lelliottia_amnigena_S3_bc3__testmultiplegenomes.RAST.CDS.1957, Lelliottia_amnigena_S3_bc3__testmultiplegenomes.RAST.CDS.2385, Lelliottia_amnigena_S3_bc3__testmultiplegenomes.RAST.CDS.377, Lelliottia_amnigena_S3_bc3__testmultiplegenomes.RAST.CDS.4395, Lelliottia_amnigena_S3_bc3__testmultiplegenomes.RAST.CDS.2699, Lelliottia_amnigena_S3_bc3__testmultiplegenomes.RAST.CDS.4396, Lelliottia_amnigena_S3_bc3__testmultiplegenomes.RAST.CDS.1956